A KEGG organism pathway
Organism: Intestinibacillus sp. NTUH-41-i26 (Prokaryotes > Bacteria > Clostridia > Intestinibacillus)
Genes are placed on KEGG's reference pathway by orthology. The organism may not use every step.

Reactions
Acetoacetyl-CoA => Acetyl-CoA. 2 Acetyl-CoA <=> CoA + Acetoacetyl-CoA (R00238, EC 2.3.1.9). Catalysed by acetyl-CoA C-acetyltransferase: RX717_03920.
D-Lysine <=> 6-Amino-2-oxohexanoate. D-Lysine + 2-Oxo acid <=> 6-Amino-2-oxohexanoate + D-Amino acid (R02851, EC 2.6.1.21). Catalysed by D-alanine transaminase: RX717_05500.

The pathway described above: Lysine degradation - Intestinibacillus sp. NTUH-41-i26
KEGG pathway int00310
Class: Metabolism > Amino acid metabolism
